Organism: Pseudoalteromonas byunsanensis. Proteins placed by automatic annotation (unreviewed entries).

Member: cysteine desulfurase (EC 2.8.1.7). Genes: iscS (BIW53_10500, A0A1S1N731)
  (sulfur carrier)-H + L-cysteine = (sulfur carrier)-SH + L-alanine [RHEA:43892]

Pathway: iron-sulfur cluster biosynthesis (cofactor biosynthesis) in Pseudoalteromonas byunsanensis.
